MapMan bin: Cell wall organisation > cellulose > cellulose synthase complex (CSC) > microtubule-dependent CSC insertion > matrix polysaccharide-trafficking kinesin (FRA)
Species: Chenopodium quinoa
Database: MapMan bin assignment (MapMan store resource 546)
Identifier: 21.1.1.4.4
Parent bin: Cell wall organisation > cellulose > cellulose synthase complex (CSC) > microtubule-dependent CSC insertion

Genes assigned to this bin (2):
- aur62036619-ra
- aur62038808-ra
